# Tmem207
Organism: Mus musculus (translated from human by orthology)
Evidence: text mining, prediction, high-throughput screens or automatic expansion of pathway diagrams; not curated as such by hand
Identifier: P86045
Protein name: Transmembrane protein 207

Text-mined or predicted regulation:
- Transcription factors without a cited paper, each regulates transcription of Tmem207: Ctcf, Gata2, Gata3 [PAZAR, DoRothEA confidence D]